EMBL GEMs Coprobacter secundus 177: Nucleotide Metabolism
Organism: Coprobacter secundus 177
4 reactions and 4 genes.
The model file names no subsystems; reactions are grouped by the subsystem or pathway that their identifiers have in BiGG, VMH, KEGG or MetaCyc, so a group may be only a fragment of its pathway.

- AMP + Inorganic triphosphate <-> ADP + Diphosphate in the cytosol. Adenylate kinase (Inorganic triphosphate) (EC 2.7.4.3), encoded by WP_044224642.1.
- CMP + H+ + H2O -> Ammonium + UMP in the cytosol. CMP deaminase (EC 3.5.4.12), encoded by WP_044230705.1.
- ATP + Ammonium + UTP -> ADP + CTP + 2 H+ + Phosphate in the cytosol. CTP synthase  NH3 (EC 6.3.4.2), encoded by WP_044228430.1.
- H+ + H2O + 5-Methylcytosine <-> Ammonium + Thymine in the cytosol. 5-Methylcytosine aminohydrolase (EC 3.5.4.1), encoded by WP_044227459.1.